Redox homeostasis > thiol-based redox regulation > methionine sulfoxide reductase activities > methionine S-enantiomer sulfoxide reductase (MsrA)
Zea mays, MapMan bin assignment (PLAZA 5.0)

Identifier: 10.4.4.1
Parent bin: Redox homeostasis > thiol-based redox regulation > methionine sulfoxide reductase activities

Genes assigned to this bin (3):
- LOC100193945 (peptide methionine sulfoxide reductase)
- LOC100283982 (peptide methionine sulfoxide reductase)
- LOC100285733 (uncharacterized LOC100285733)
